MapMan bin: Protein modification > phosphorylation > TKL protein kinase superfamily > LRR-VIII protein kinase families > protein kinase (LRR-VIII-1)
Species: Carica papaya
Database: MapMan bin assignment (PLAZA 5.0)
Identifier: 18.4.1.8.1
Parent bin: Protein modification > phosphorylation > TKL protein kinase superfamily > LRR-VIII protein kinase families

Genes assigned to this bin (3):
- Cpa.g.sc31.101
- Cpa.g.sc2.270
- Cpa.g.sc17.28
